Menaquinone biosynthesis in Sinomicrobium oceani

Class: Quinol/quinone metabolism. Proteins placed by automatic annotation (unreviewed entries).

Sub-pathway: menaquinol from 1,4-dihydroxy-2-naphthoate
Step 1 of 2: 1,4-dihydroxy-2-naphthoate polyprenyltransferase (EC 2.5.1.74). Genes: menA (SAMN02927921_00537, A0A1K1MES2)
  an all-trans-polyprenyl diphosphate + 1,4-dihydroxy-2-naphthoate + H(+) = a 2-demethylmenaquinol + CO2 + diphosphate [RHEA:26478]
Step 2 of 2: demethylmenaquinone methyltransferase (EC 2.1.1.163). Genes: menG (SAMN02927921_03640, A0A1K1RJA6)
  a 2-demethylmenaquinol + S-adenosyl-L-methionine = a menaquinol + S-adenosyl-L-homocysteine + H(+) [RHEA:42640]

Not placed at a step:
Member: 2-succinyl-5-enolpyruvyl-6-hydroxy-3-cyclohexene-1-carboxylic-acid synthase (EC 2.2.1.9). Genes: menD (SAMN02927921_02494, A0A1K1QHA0)
  isochorismate + 2-oxoglutarate + H(+) = 5-enolpyruvoyl-6-hydroxy-2-succinyl-cyclohex-3-ene-1-carboxylate + CO2 [RHEA:25593]
Member: 1,4-dihydroxy-2-naphthoyl-CoA synthase (EC 4.1.3.36). Genes: menB (SAMN02927921_00538, A0A1K1MBH1)
  2-succinylbenzoyl-CoA + H(+) = 1,4-dihydroxy-2-naphthoyl-CoA + H2O [RHEA:26562]
